XMP biosynthesis via de novo pathway in Staphylococcus pseudintermedius

Class: Purine metabolism. Proteins placed by automatic annotation (unreviewed entries).

Sub-pathway: XMP from IMP
Step 1 of 1: IMP dehydrogenase (EC 1.1.1.205). Genes: guaB (EGV54_03715, A0A2A4EGG4)
  IMP + NAD(+) + H2O = XMP + NADH + H(+) [RHEA:11708]
